Riboflavin metabolism in Veillonella infantium (metagenomic species pangenome msp_0148c)
Subsystem of Gut microbiome atlas model msp_0148c, a genome-scale metabolic model of Veillonella infantium (metagenomic species pangenome msp_0148c). It holds 9 reactions.
The model file names no subsystems; reactions are grouped by the subsystem or pathway that their identifiers have in BiGG, VMH, KEGG or MetaCyc, so a group may be only a fragment of its pathway.

1. GTP 7,8-8,9-dihydrolase (pyrophosphate-forming), EC 3.5.4.25
   3 H2O + GTP -> PPi + Formate + H+ + 2,5-Diamino-6-(5'-phosphoribosylamino)-4-pyrimidineone  (cytosol)

2. 2,5-Diamino-6-hydroxy-4-(5-phosphoribosylamino)-pyrimidine, EC 3.5.4.26
   H2O + H+ + 2,5-Diamino-6-(5'-phosphoribosylamino)-4-pyrimidineone -> NH3 + 5-Amino-6--5-phosphoribosylaminouracil  (cytosol)

3. 5-amino-6-(5-phosphoribitylamino)uracil:NADP+ 1'-oxidoreductase, EC 1.1.1.193
   NADPH + H+ + 5-Amino-6--5-phosphoribosylaminouracil -> NADP + 5-Amino-6--5-phosphoribitylaminouracil  (cytosol)

4. pyrimidine phosphatase, EC 3.1.3.-
   H2O + 5-Amino-6--5-phosphoribitylaminouracil -> Phosphate + H+ + 4--1-D-Ribitylamino-5-aminouracil  (cytosol)

5. 6,7-Dimethyl-8-(1-D-ribityl)lumazine:6,7-dimethyl-8-(1-D-ribityl), EC 2.5.1.9
   4--1-D-Ribitylamino-5-aminouracil + 3-4-dihydroxy-2-butanone4-phosphate <-> 2 H2O + Phosphate + H+ + 6-7-Dimethyl-8--1-D-ribityllumazine  (cytosol)

6. 3,4-Dihydroxy-2-butanone 4-phosphate synthase, EC 4.1.99.12
   D-Ribulose5-phosphate -> Formate + H+ + 3-4-dihydroxy-2-butanone4-phosphate  (cytosol)

7. ATP:FMN adenylyltransferase, EC 2.7.7.2
   ATP + FMN -> PPi + FAD  (cytosol)

8. Riboflavin-5-phosphate phosphohydrolase (acid optimum), EC 3.1.3.2
   H2O + FMN -> Phosphate + H+ + Riboflavin  (cytosol)

9. ATP:riboflavin 5'-phosphotransferase, EC 2.7.1.26
   ATP + Riboflavin -> ADP + FMN  (cytosol)